MapMan bin: Solute transport > primary active transport > VHP PPase family > proton-translocating pyrophosphatase (VHP1)
Species: Daucus carota
Database: MapMan bin assignment (PLAZA 5.0)
Identifier: 24.1.4.1
Parent bin: Solute transport > primary active transport > VHP PPase family

Genes assigned to this bin (5):
- DCAR_009337
- DCAR_014909
- DCAR_005417
- DCAR_020893
- DCAR_025525
